Organism: Alistipes shahii WAL 8301. Proteins placed by automatic annotation (unreviewed entries).

Sub-pathway: (S)-dihydroorotate from bicarbonate
Step 1 of 3: carbamoyl-phosphate synthase (glutamine-hydrolyzing) (EC 6.3.5.5); glutaminase (EC 3.5.1.2). Genes: carA (AL1_30900, D4IQG6)
  hydrogencarbonate + L-glutamine + 2 ATP + H2O = carbamoyl phosphate + L-glutamate + 2 ADP + phosphate + 2 H(+) [RHEA:18633]
  L-glutamine + H2O = L-glutamate + NH4(+) [RHEA:15889]
Step 1 of 3: carbamoyl-phosphate synthase (glutamine-hydrolyzing) (EC 6.3.5.5); carbamoyl-phosphate synthase (ammonia) (EC 6.3.4.16). Genes: carB (AL1_30890, D4IQG5)
  hydrogencarbonate + L-glutamine + 2 ATP + H2O = carbamoyl phosphate + L-glutamate + 2 ADP + phosphate + 2 H(+) [RHEA:18633]
  hydrogencarbonate + NH4(+) + 2 ATP = carbamoyl phosphate + 2 ADP + phosphate + 2 H(+) [RHEA:18029]
Step 3 of 3: dihydroorotase (EC 3.5.2.3). Genes: pyrC (AL1_30910, D4IQG7)
  (S)-dihydroorotate + H2O = N-carbamoyl-L-aspartate + H(+) [RHEA:24296]

Sub-pathway: UMP from orotate
Step 1 of 2: orotate phosphoribosyltransferase (EC 2.4.2.10). Genes: pyrE (AL1_30830, D4IQF9)
  orotidine 5'-phosphate + diphosphate = orotate + 5-phospho-alpha-D-ribose 1-diphosphate [RHEA:10380]
Step 2 of 2: orotidine-5'-phosphate decarboxylase (EC 4.1.1.23). Genes: pyrF (AL1_30860, D4IQG2)
  orotidine 5'-phosphate + H(+) = UMP + CO2 [RHEA:11596]

Not placed at a step:
Member. Genes: pyrD (AL1_30870, D4IQG3)
  (S)-dihydroorotate + A = orotate + AH2 [RHEA:18073]
Other members. Genes: pyrK (AL1_30880, D4IQG4)

Pathway: UMP biosynthesis via de novo pathway (pyrimidine metabolism) in Alistipes shahii WAL 8301.
